Organism: Celerinatantimonas diazotrophica, genome GCF_914590485.1 (Gammaproteobacteria); 1 of 1 orthologous groups of one pathway present.

- Eda, 2-keto-3-deoxy-6-phosphogluconate aldolase (COG0800; EC 4.1.2.14): LDO33_RS02520 (WP_165872793.1, 216 aa)

Pathway or system: Entner-Doudoroff pathway.
